# Protein biosynthesis > ribosome biogenesis > small ribosomal subunit (SSU) > SSU proteome > component RPS29

Organism: Tarenaya hassleriana
Source: MapMan bin assignment (PLAZA 5.0)

Genes assigned to this bin (5):
THA.LOC104804395, THA.LOC109117199, THA.LOC109117255, THA.LOC109116893, THA.LOC109116431

Identifier: 17.1.3.1.31
Parent bin: Protein biosynthesis > ribosome biogenesis > small ribosomal subunit (SSU) > SSU proteome
